Organism: Selaginella moellendorffii
Source: MapMan bin assignment (PLAZA 5.0)

Genes assigned to this bin (1):
- SMO117G0201

MapMan bin: Nucleotide metabolism > purines > catabolism > allantoate amidohydrolase (AAH)
Identifier: 6.1.5.8
Parent bin: Nucleotide metabolism > purines > catabolism
